# Ikbkg
Organism: Rattus norvegicus (translated from human by orthology)
Identifier: Q6TMG5
Protein name: NF-kappa-B essential modulator

Regulation collected from pathway and interaction resources:
1. Phosphorylation at Ser43 by Ikbkb [SIGNOR; PMID 12657630, 17977820]
2. Phosphorylation at Ser68 by Ikbkb [SIGNOR; PMID 17977820]
3. Phosphorylation at Ser85 by Ikbkb [SIGNOR; PMID 17977820]